Pathway: Terpenoid backbone biosynthesis - Litorivicinus lipolyticus
KEGG pathway llp00900
Organism: Litorivicinus lipolyticus (Prokaryotes > Bacteria > other Gammaproteobacteria > Litorivicinus)
Genes are placed on KEGG's reference pathway by orthology. The organism may not use every step.
Class: Metabolism > Metabolism of terpenoids and polyketides

Terpenoids, also known as isoprenoids, are a large class of natural products consisting of isoprene (C5) units. There are two biosynthetic pathways, the mevalonate pathway and the non-mevalonate pathway or the MEP/DOXP pathway, for the terpenoid building blocks: isopentenyl diphosphate (IPP) and dimethylallyl diphosphate (DMAPP). The action of prenyltransferases then generates higher-order building blocks: geranyl diphosphate (GPP), farsenyl diphosphate (FPP), and geranylgeranyl diphosphate (GGPP), which are the precursors of monoterpenoids (C10), sesquiterpenoids (C15), and diterpenoids (C20), respectively. Condensation of these building blocks gives rise to the precursors of sterols (C30) and carotenoids (C40). The MEP/DOXP pathway is absent in higher animals and fungi, but in green plants the MEP/DOXP and mevalonate pathways co-exist in separate cellular compartments. The MEP/DOXP pathway, operating in the plastids, is responsible for the formation of essential oil monoterpenes and linalyl acetate, some sesquiterpenes, diterpenes, and carotenoids and phytol. The mevalonate pathway, operating in the cytosol, gives rise to triterpenes, sterols, and most sesquiterpenes.

C5 isoprenoid biosynthesis, non-mevalonate pathway (module M00096, partly present):
1) D-Glyceraldehyde 3-phosphate + Pyruvate <=> 1-Deoxy-D-xylulose 5-phosphate. Pyruvate + D-Glyceraldehyde 3-phosphate <=> 1-Deoxy-D-xylulose 5-phosphate + CO2 (R05636, EC 2.2.1.7). Catalysed by 1-deoxy-D-xylulose-5-phosphate synthase: GH975_02140.
2) 1-Deoxy-D-xylulose 5-phosphate => 2-C-Methyl-D-erythritol 4-phosphate. 2-C-Methyl-D-erythritol 4-phosphate + NADP+ <=> 1-Deoxy-D-xylulose 5-phosphate + NADPH + H+ (R05688, EC 1.1.1.267). Catalysed by 1-deoxy-D-xylulose-5-phosphate reductoisomerase: GH975_04975.
3) 2-C-Methyl-D-erythritol 4-phosphate => 4-(Cytidine 5'-diphospho)-2-C-methyl-D-erythritol. 2-C-Methyl-D-erythritol 4-phosphate + CTP <=> 4-(Cytidine 5'-diphospho)-2-C-methyl-D-erythritol + Diphosphate (R05633, EC 2.7.7.60). Catalysed by 2-C-methyl-D-erythritol 4-phosphate cytidylyltransferase: GH975_05055.
4) 4-(Cytidine 5'-diphospho)-2-C-methyl-D-erythritol => 2-Phospho-4-(cytidine 5'-diphospho)-2-C-methyl-D-erythritol. 4-(Cytidine 5'-diphospho)-2-C-methyl-D-erythritol + ATP <=> 2-Phospho-4-(cytidine 5'-diphospho)-2-C-methyl-D-erythritol + ADP (R05634, EC 2.7.1.148). Catalysed by 4-diphosphocytidyl-2-C-methyl-D-erythritol kinase: ispE (GH975_10670).
5) 2-Phospho-4-(cytidine 5'-diphospho)-2-C-methyl-D-erythritol => 2-C-Methyl-D-erythritol 2,4-cyclodiphosphate. 2-Phospho-4-(cytidine 5'-diphospho)-2-C-methyl-D-erythritol <=> 2-C-Methyl-D-erythritol 2,4-cyclodiphosphate + CMP (R05637, EC 4.6.1.12). Catalysed by 2-C-methyl-D-erythritol 2,4-cyclodiphosphate synthase: GH975_05060.
6) 2-C-Methyl-D-erythritol 2,4-cyclodiphosphate => 1-Hydroxy-2-methyl-2-butenyl 4-diphosphate. 2-C-Methyl-D-erythritol 2,4-cyclodiphosphate + 2 Reduced ferredoxin <=> 1-Hydroxy-2-methyl-2-butenyl 4-diphosphate + H2O + 2 Oxidized ferredoxin (R08689, EC 1.17.7.1). Catalysed by (E)-4-hydroxy-3-methylbut-2-enyl-diphosphate synthase: ispG (GH975_03710). Alternatively: 1-Hydroxy-2-methyl-2-butenyl 4-diphosphate + H2O + Oxidized flavodoxin <=> 2-C-Methyl-D-erythritol 2,4-cyclodiphosphate + Reduced flavodoxin (R10859, EC 1.17.7.3). Catalysed by (E)-4-hydroxy-3-methylbut-2-enyl-diphosphate synthase: ispG.
7) 1-Hydroxy-2-methyl-2-butenyl 4-diphosphate => Isopentenyl diphosphate. 1-Hydroxy-2-methyl-2-butenyl 4-diphosphate + 2 Reduced ferredoxin + 2 H+ <=> Isopentenyl diphosphate + 2 Oxidized ferredoxin + H2O (R05884, EC 1.17.7.4). Catalysed by 4-hydroxy-3-methylbut-2-en-1-yl diphosphate reductase: ispH (GH975_10110).
8) Isopentenyl diphosphate <=> Dimethylallyl diphosphate. Reaction R01123. No gene is listed for this step.

C10-C20 isoprenoid biosynthesis, bacteria (module M00364, partly present):
1) Dimethylallyl diphosphate + Isopentenyl diphosphate => Geranyl diphosphate. Dimethylallyl diphosphate + Isopentenyl diphosphate <=> Diphosphate + Geranyl diphosphate (R01658, EC 2.5.1.1). Catalysed by farnesyl diphosphate synthase: GH975_02145.
2) Geranyl diphosphate + Isopentenyl diphosphate => trans,trans-Farnesyl diphosphate. Geranyl diphosphate + Isopentenyl diphosphate <=> Diphosphate + trans,trans-Farnesyl diphosphate (R02003, EC 2.5.1.10). Catalysed by farnesyl diphosphate synthase: GH975_02145.
3) trans,trans-Farnesyl diphosphate + Isopentenyl diphosphate => Geranylgeranyl diphosphate. Reaction R02061. No gene is listed for this step.

Further reactions:
  Acetyl-CoA <=> Acetoacetyl-CoA. 2 Acetyl-CoA <=> CoA + Acetoacetyl-CoA (R00238, EC 2.3.1.9). Catalysed by acetyl-CoA C-acetyltransferase: GH975_07335, GH975_06650, GH975_08085.
  trans-Anhydromevalonate 5-phosphate => Isopentenyl phosphate. trans-Anhydromevalonate 5-phosphate <=> Isopentenyl phosphate + CO2 (R12895, EC 4.1.1.126). Catalysed by flavin prenyltransferase: GH975_10915.
  1-Hydroxy-2-methyl-2-butenyl 4-diphosphate => Dimethylallyl diphosphate. Dimethylallyl diphosphate + 2 Oxidized ferredoxin + H2O <=> 1-Hydroxy-2-methyl-2-butenyl 4-diphosphate + 2 Reduced ferredoxin + 2 H+ (R08210, EC 1.17.7.4). Catalysed by 4-hydroxy-3-methylbut-2-en-1-yl diphosphate reductase: ispH.
  trans,trans-Farnesyl diphosphate => di-trans,poly-cis-Undecaprenyl diphosphate. trans,trans-Farnesyl diphosphate + 8 Isopentenyl diphosphate <=> di-trans,poly-cis-Undecaprenyl diphosphate + 8 Diphosphate (R06447, EC 2.5.1.31). Catalysed by undecaprenyl diphosphate synthase: uppS (GH975_04965).
  trans,trans-Farnesyl diphosphate => all-trans-Octaprenyl diphosphate. trans,trans-Farnesyl diphosphate + 5 Isopentenyl diphosphate <=> all-trans-Octaprenyl diphosphate + 5 Diphosphate (R09248, EC 2.5.1.90). Catalysed by octaprenyl-diphosphate synthase: GH975_10165.
